7-cyano-7-deazaguanine biosynthesis in Pseudotabrizicola algicola

Class: Purine metabolism. Proteins placed by automatic annotation (unreviewed entries).

Member: 6-carboxytetrahydropterin synthase (EC 4.1.2.50). Genes: G3572_04425 (A0A6B3RKM9)
  7,8-dihydroneopterin 3'-triphosphate + H2O = 6-carboxy-5,6,7,8-tetrahydropterin + triphosphate + acetaldehyde + 2 H(+) [RHEA:27966]
Member: 7-carboxy-7-deazaguanine synthase (EC 4.3.99.3). Genes: queE (G3572_04430, A0A6B3RQP3)
  6-carboxy-5,6,7,8-tetrahydropterin + H(+) = 7-carboxy-7-carbaguanine + NH4(+) [RHEA:27974]
Member: 7-cyano-7-deazaguanine synthase (EC 6.3.4.20). Genes: queC (G3572_04420, A0A6B3RHC9)
  7-carboxy-7-carbaguanine + NH4(+) + 2 ATP = 7-cyano-7-carbaguanine + 2 AMP + 2 diphosphate + 2 H(+) [RHEA:27982]
